Pathway: Tryptophan metabolism - Hymenobacter sedentarius
KEGG pathway hyg00380
Organism: Hymenobacter sedentarius (Prokaryotes > Bacteria > Bacteroidota > Hymenobacter)
The steps and any description are KEGG's general ones. This genome's genes are matched to them by orthology.
Class: Metabolism > Amino acid metabolism

Tryptophan metabolism, tryptophan => kynurenine => 2-aminomuconate (module M00038, partly present)
1) L-Tryptophan => L-Formylkynurenine. L-Tryptophan + Oxygen <=> L-Formylkynurenine (R00678, EC 1.13.11.11). Catalysed by tryptophan 2,3-dioxygenase: AUC43_14370.
2) L-Formylkynurenine => L-Kynurenine. Reaction R01959. No gene is listed for this step.
3) L-Kynurenine => 3-Hydroxy-L-kynurenine. L-Kynurenine + Oxygen + NADPH + H+ <=> 3-Hydroxy-L-kynurenine + NADP+ + H2O (R01960, EC 1.14.13.9). Catalysed by kynurenine 3-monooxygenase: AUC43_04870.
4) 3-Hydroxy-L-kynurenine => 3-Hydroxyanthranilate. 3-Hydroxy-L-kynurenine + H2O <=> 3-Hydroxyanthranilate + L-Alanine (R02668, EC 3.7.1.3). Catalysed by kynureninase: AUC43_04900.
5) 3-Hydroxyanthranilate => 2-Amino-3-carboxymuconate semialdehyde. 3-Hydroxyanthranilate + Oxygen <=> 2-Amino-3-carboxymuconate semialdehyde (R02665, EC 1.13.11.6). Catalysed by 3-hydroxyanthranilate 3,4-dioxygenase: AUC43_04915.
6) 2-Amino-3-carboxymuconate semialdehyde => 2-Aminomuconate semialdehyde. 2-Amino-3-carboxymuconate semialdehyde <=> 2-Aminomuconate semialdehyde + CO2 (R04323, EC 4.1.1.45). Catalysed by aminocarboxymuconate-semialdehyde decarboxylase: AUC43_04905.
7) 2-Aminomuconate semialdehyde => 2-Aminomuconate. 2-Aminomuconate semialdehyde + NAD+ + H2O <=> 2-Aminomuconate + H+ + NADH (R03889, EC 1.2.1.32). Catalysed by aminomuconate-semialdehyde/2-hydroxymuconate-6-semialdehyde dehydrogenase: AUC43_04980.

Further reactions
3-Hydroxyanthranilate => Cinnavalininate. 2 3-Hydroxyanthranilate + 4 Oxygen <=> Cinnavalininate + 2 Superoxide + 2 Hydrogen peroxide + 2 H+ (R02670, EC 1.11.1.6). Catalysed by catalase: AUC43_07105.
Indole-3-acetaldehyde => Indole-3-acetate. Indole-3-acetaldehyde + NAD+ + H2O <=> Indole-3-acetate + NADH + H+ (R02678, EC 1.2.1.3). Catalysed by aldehyde dehydrogenase (NAD+): AUC43_08560.
(Indol-3-yl)acetamide => Indole-3-acetate. (Indol-3-yl)acetamide + H2O <=> Indole-3-acetate + Ammonia (R03096, EC 3.5.1.4). Catalysed by amidase: AUC43_07760, AUC43_08320, AUC43_19875.
L-Formylkynurenine => Formylanthranilate. L-Formylkynurenine + H2O <=> Formylanthranilate + L-Alanine (R03936, EC 3.7.1.3). Catalysed by kynureninase: AUC43_04900.
L-Kynurenine => Anthranilate. L-Kynurenine + H2O <=> Anthranilate + L-Alanine (R00987, EC 3.7.1.3). Catalysed by kynureninase: AUC43_04900.
2-Oxoadipate => Glutaryl-CoA. 2-Oxoadipate + CoA + NAD+ <=> Glutaryl-CoA + CO2 + NADH + H+ (R01933, EC 1.2.1.-). Catalysed by dihydrolipoyl dehydrogenase: AUC43_08475, AUC43_16495; 2-oxoglutarate dehydrogenase E2 component (dihydrolipoamide succinyltransferase): AUC43_08430, AUC43_13405.
Glutaryl-CoA => Crotonoyl-CoA. Glutaryl-CoA + Electron-transferring flavoprotein <=> Crotonoyl-CoA + Reduced electron-transferring flavoprotein + CO2 (R02488, EC 1.3.8.6). Catalysed by glutaryl-CoA dehydrogenase: AUC43_06480.
Acetoacetyl-CoA => Acetyl-CoA. 2 Acetyl-CoA <=> CoA + Acetoacetyl-CoA (R00238, EC 2.3.1.9). Catalysed by acetyl-CoA C-acetyltransferase: AUC43_13105.
2-Aminomuconate => gamma-Oxalocrotonate. 2-Aminomuconate + H2O <=> gamma-Oxalocrotonate + Ammonia (R03887, EC 3.5.99.5). Catalysed by 2-aminomuconate deaminase: AUC43_08340.
5-Hydroxyindoleacetaldehyde => 5-Hydroxyindoleacetate. 5-Hydroxyindoleacetaldehyde + NAD+ + H2O <=> 5-Hydroxyindoleacetate + H+ + NADH (R04903, EC 1.2.1.3). Catalysed by aldehyde dehydrogenase (NAD+): AUC43_08560.
